One subsystem of SRR22360832_bin.23 (ParkinsonLab/Chicken_microbiome), a genome-scale metabolic model of Candidatus Scatosoma pullistercoris: 4 reactions and 4 genes.

1. Phosphoenolpyruvate:UDP-N-acetyl-D-glucosamine 1-carboxyvinyl-transferase, EC 2.5.1.7
   UDP-N-acetylglucosamine + Phosphoenolpyruvate → Phosphate + UDP-N-acetylglucosamine enolpyruvate  (cytosol)
   Genes: k141_1721_2826_4070

2. UDP-N-acetylmuramate:L-alanine ligase (ADP-forming), EC 6.3.2.8
   ATP + L-Alanine + UDP-MurNAc → H+ + ADP + Phosphate + UDP-N-acetylmuramoyl-L-alanine  (cytosol)
   Genes: k141_144595_3424_4740

3. UDP-N-acetylmuramoyl-L-alanine:D-glutamate ligase(ADP-forming), EC 6.3.2.9
   ATP + D-Glutamate + UDP-N-acetylmuramoyl-L-alanine → H+ + ADP + Phosphate + UDP-N-acetylmuramoyl-L-alanyl-D-glutamate  (cytosol)
   Genes: k141_1721_3_1286

4. UDP-N-acetylmuramoyl-L-alanyl-D-glutamate:L-lysine gamma-ligase (ADP-forming), EC 6.3.2.7
   ATP + UDP-N-acetylmuramoyl-L-alanyl-D-glutamate + L-Lysine → H+ + ADP + Phosphate + UDP-N-acetylmuramoyl-L-alanyl-D-glutamyl-L-lysine  (cytosol)
   Genes: k141_194563_7292_8866

Subsystem: UDP-N-acetylmuramoyl-pentapeptide biosynthesis II (lysine-containing)